L-isoleucine biosynthesis in Mesobaculum littorinae

Class: Amino-acid biosynthesis. Proteins placed by automatic annotation (unreviewed entries).

Sub-pathway: 2-oxobutanoate from L-threonine
Step 1 of 1: threonine ammonia-lyase (EC 4.3.1.19). Genes: ilvA (EKE94_11245, A0A438AH58)
  L-threonine = 2-oxobutanoate + NH4(+) [RHEA:22108]

Sub-pathway: 2-oxobutanoate from pyruvate
Step 1 of 3: (R)-citramalate synthase (EC 2.3.3.21). Genes: EKE94_04180 (A0A438AM09)
  pyruvate + acetyl-CoA + H2O = (3R)-citramalate + CoA + H(+) [RHEA:19045]

Sub-pathway: L-isoleucine from 2-oxobutanoate
Step 1 of 4: acetolactate synthase (EC 2.2.1.6). Genes: EKE94_04745 (A0A438AM88), ilvN (EKE94_04750, A0A438AMS7)
  2 pyruvate + H(+) = (2S)-2-acetolactate + CO2 [RHEA:25249]
Step 2 of 4: ketol-acid reductoisomerase (NADP(+)) (EC 1.1.1.86); ketol-acid reductoisomerase [NAD(P)(+)] (EC 1.1.1.383). Genes: ilvC (EKE94_07415, A0A438AIY7)
  (2R)-2,3-dihydroxy-3-methylbutanoate + NADP(+) = (2S)-2-acetolactate + NADPH + H(+) [RHEA:22068]
  (2R,3R)-2,3-dihydroxy-3-methylpentanoate + NADP(+) = (S)-2-ethyl-2-hydroxy-3-oxobutanoate + NADPH + H(+) [RHEA:13493]
Step 3 of 4: dihydroxy-acid dehydratase (EC 4.2.1.9). Genes: ilvD (EKE94_11330, A0A438AHI0)
  (2R)-2,3-dihydroxy-3-methylbutanoate = 3-methyl-2-oxobutanoate + H2O [RHEA:24809]
  (2R,3R)-2,3-dihydroxy-3-methylpentanoate = (S)-3-methyl-2-oxopentanoate + H2O [RHEA:27694]
Step 4 of 4: branched-chain-amino-acid transaminase (EC 2.6.1.42). Genes: ilvE (EKE94_12500, A0A438AFA8)
  L-leucine + 2-oxoglutarate = 4-methyl-2-oxopentanoate + L-glutamate [RHEA:18321]
  L-valine + 2-oxoglutarate = 3-methyl-2-oxobutanoate + L-glutamate [RHEA:24813]
  L-isoleucine + 2-oxoglutarate = (S)-3-methyl-2-oxopentanoate + L-glutamate [RHEA:24801]
